# RNA polymerase - Megasphaera elsdenii
KEGG pathway med03020
Organism: Megasphaera elsdenii (Prokaryotes > Bacteria > other Bacillota > Megasphaera)
Derived from the reference map by orthology, which does not show that the pathway is active here.
Class: Genetic Information Processing > Transcription

## Genes
MELS_0764: DNA-directed RNA polymerase subunit beta [K03043; EC 2.7.7.6]
MELS_0765: DNA-directed RNA polymerase [K03046; EC 2.7.7.6]
MELS_0802: DNA-directed RNA polymerase [K03040; EC 2.7.7.6]
MELS_1766: DNA-directed RNA polymerase subunit omega [K03060; EC 2.7.7.6]
